Osmoregulated periplasmic glucan (OPG) biosynthesis in Sphingobium fontiphilum

Class: Glycan metabolism. Proteins placed by automatic annotation (unreviewed entries).

Other members. Genes: GGR44_002094 (A0A7W6DFP9)
